One subsystem of EMBL GEMs Olsenella scatoligenes SK9K4, a genome-scale metabolic model of Olsenella scatoligenes SK9K4: 9 reactions and 10 genes.
The model file names no subsystems; reactions are grouped by the subsystem or pathway that their identifiers have in BiGG, VMH, KEGG or MetaCyc, so a group may be only a fragment of its pathway.

1. D-serine dehydrogenase
   Nicotinamide adenine dinucleotide phosphate + D-Serine ⇌ 2-Aminomalonate semialdehyde + H+ + Nicotinamide adenine dinucleotide phosphate - reduced  (cytosol)
   Genes: WP_059054932.1

2. L-serine dehydrogenase, EC 1.1.1.276
   Nicotinamide adenine dinucleotide phosphate + L-Serine ⇌ 2-Aminomalonate semialdehyde + H+ + Nicotinamide adenine dinucleotide phosphate - reduced  (cytosol)
   Genes: WP_059054932.1

3. Glycerate kinase, EC 2.7.1.31
   ATP + (R)-Glycerate → D-Glycerate 2-phosphate + ADP + H+  (cytosol)
   Genes: WP_059053967.1

4. Phosphoglycerate dehydrogenase, EC 1.1.1.95
   3-Phospho-D-glycerate + Nicotinamide adenine dinucleotide → 3-Phosphohydroxypyruvate + H+ + Nicotinamide adenine dinucleotide - reduced  (cytosol)
   Genes: WP_059053915.1 or WP_059054296.1 or WP_082667253.1

5. Phosphoserine transaminase, EC 2.6.1.52
   3-Phosphohydroxypyruvate + L-Glutamate → 2-Oxoglutarate + O-Phospho-L-serine  (cytosol)
   Genes: WP_059054298.1

6. Phosphoserine phosphatase (L-serine), EC 3.1.3.3
   H2O + O-Phospho-L-serine → Phosphate + L-Serine  (cytosol)
   Genes: WP_059053440.1

7. Glycine hydroxymethyltransferase, reversible, EC 2.1.2.1
   L-Serine + 5,6,7,8-Tetrahydrofolate ⇌ Glycine + H2O + 5,10-Methylenetetrahydrofolate  (cytosol)
   Genes: WP_059052419.1

8. Glycine C-acetyltransferase, EC 2.3.1.37
   Acetyl-CoA + Glycine ⇌ L-2-Amino-3-oxobutanoate + Coenzyme A  (cytosol)

9. L-serine deaminase, EC 4.3.1.19
   L-Serine → Ammonium + Pyruvate  (cytosol)
   Genes: WP_059055041.1 or WP_059055673.1

Genes: WP_059054932.1, WP_059052419.1, WP_059053967.1, WP_059053915.1, WP_059054296.1, WP_082667253.1, WP_059054298.1, WP_059053440.1, WP_059055041.1, WP_059055673.1

Subsystem: Glycine and Serine Metabolism